Pyrimidine metabolism in Streptomyces albireticuli SMD11
Subsystem of EMBL GEMs Streptomyces albireticuli SMD11, a genome-scale metabolic model of Streptomyces albireticuli SMD11. It holds 4 reactions and 4 genes.
The model file names no subsystems; reactions are grouped by the subsystem or pathway that their identifiers have in BiGG, VMH, KEGG or MetaCyc, so a group may be only a fragment of its pathway.

reaction | equation | compartment | EC | gene rule | PMID
DCTP deaminase | CTP + H+ + H2O -> Ammonium + UTP | cytosol | 3.5.4.13 | WP_030366976.1 | -
ITP:cytidine 5'-phosphotransferase | Cytidine + ITP -> CMP + H+ + IDP | cytosol | 2.7.1.48 | WP_087928008.1 | -
Thymidylate synthase (FAD dependent) | DUMP + H+ + 5,10-Methylenetetrahydrofolate + NADPH -> DTMP + NADP+ + 5,6,7,8-Tetrahydrofolate | cytosol | 2.1.1.148 | WP_087925962.1 | -
Uridine kinase (ITP:Uridine) | ITP + Uridine -> H+ + IDP + UMP | cytosol | 2.7.1.48 | WP_087926570.1 or WP_087928008.1 | -